MapMan bin: RNA processing > RNA surveillance > non-canonical RNA decapping and decay
Species: Oryza sativa ssp. japonica
Database: MapMan bin assignment (PLAZA 5.0)
Identifier: 16.4.3
Parent bin: RNA processing > RNA surveillance
Child terms with annotated genes: RNA processing > RNA surveillance > non-canonical RNA decapping and decay > decapping nuclease (DXO1) (1); RNA processing > RNA surveillance > non-canonical RNA decapping and decay > exoribonuclease (RAT1/XRN2) (1)

RNA processing > RNA surveillance > non-canonical RNA decapping and decay > decapping nuclease (DXO1) (1):
- LOC9268788 (NAD-capped RNA hydrolase DXO1)

RNA processing > RNA surveillance > non-canonical RNA decapping and decay > exoribonuclease (RAT1/XRN2) (1):
LOC4324952
